# Cytoskeleton organisation > microtubular network > Kinesin microtubule-based motor protein activities > motor protein (Kinesin-6)

Organism: Secale cereale
Source: MapMan bin assignment (PLAZA 5.0)

Genes assigned to this bin (1):
- GWHGASIY023948

Identifier: 20.1.3.5
Parent bin: Cytoskeleton organisation > microtubular network > Kinesin microtubule-based motor protein activities
